Multi-process regulation > phosphatidylinositol and inositol phosphate system
Setaria italica, MapMan bin assignment (PLAZA 5.0)

Identifier: 27.5
Parent bin: Multi-process regulation
Child terms with annotated genes: Multi-process regulation > phosphatidylinositol and inositol phosphate system > biosynthesis (47); Multi-process regulation > phosphatidylinositol and inositol phosphate system > degradation (44)

Multi-process regulation > phosphatidylinositol and inositol phosphate system > biosynthesis (47):
Seita.9G300900, Seita.9G270000, Seita.3G025600, Seita.9G481700, Seita.6G005800, Seita.9G508400, Seita.9G119700, Seita.9G110300, Seita.3G123900, Seita.6G168700, Seita.2G200700, Seita.4G162500, Seita.4G291800, Seita.7G081500, Seita.9G309100, Seita.2G241800, Seita.4G115600, Seita.5G398600, Seita.2G276900, Seita.9G135000, Seita.6G191800, Seita.6G091400, Seita.3G031200, Seita.5G338800, Seita.1G130600,
Seita.5G046500, Seita.9G399500, Seita.3G002200, Seita.4G159700, Seita.3G043200, Seita.2G418500, Seita.9G454700, Seita.4G124500, Seita.9G485400, Seita.9G126300, Seita.9G202600, Seita.6G101600, Seita.1G175900, Seita.9G123600, Seita.9G399600, Seita.8G027400, Seita.1G157400, Seita.4G267200, Seita.5G440500, Seita.7G082500, Seita.6G154600, Seita.8G100700

Multi-process regulation > phosphatidylinositol and inositol phosphate system > degradation (44):
- Seita.1G073100
- Seita.1G160300
- Seita.1G192600
- Seita.1G290800
- Seita.1G323000
- Seita.1G342500
- Seita.2G050300
- Seita.2G143400
- Seita.2G196700
- Seita.2G262300
- Seita.2G322700
- Seita.2G443500
- Seita.3G048500
- Seita.3G062800
- Seita.3G165800
- Seita.3G165900
- Seita.3G198800
- Seita.3G230000
- Seita.4G041400
- Seita.4G092900
- Seita.5G129900
- Seita.5G296200
- Seita.5G357200
- Seita.6G008600
- Seita.6G152300
- Seita.6G217000
- Seita.6G246000
- Seita.7G280600
- Seita.7G280700
- Seita.7G307600
- Seita.7G332800
- Seita.8G002100
- Seita.8G006600
- Seita.8G246900
- Seita.9G059000
- Seita.9G148100
- Seita.9G164900
- Seita.9G177900
- Seita.9G265800
- Seita.9G441300
- Seita.9G441800
- Seita.9G475400
- Seita.9G517300
- Seita.9G532800
